Glutathione metabolism in Salinispora tropica CNB-440

Class: Sulfur metabolism. Proteins placed by automatic annotation (unreviewed entries).

Member: gamma-glutamyltransferase (EC 2.3.2.2); glutathione gamma-glutamate hydrolase (EC 3.4.19.13). Genes: Strop_2446 (A4X7P3)
  an N-terminal (5-L-glutamyl)-[peptide] + an alpha-amino acid = 5-L-glutamyl amino acid + an N-terminal L-alpha-aminoacyl-[peptide] [RHEA:23904]
  an S-substituted glutathione + H2O = an S-substituted L-cysteinylglycine + L-glutamate [RHEA:59468]
  glutathione + H2O = L-cysteinylglycine + L-glutamate [RHEA:28807]
